Proline degradation

Organism: Quercus lobata
Source: Plant Reactome R-QLO-1119337; GO: L-proline catabolic process (GO:0006562)

Inferred computationally, by protein orthology, from the curated rice pathway; names of forms and residue numbers follow that pathway's proteins.

Part of: Amino acid catabolism

Steps in order:

Reaction 1: Proline dehydrogenase
Equation: FAD + L-Pro => FADH2 + 1PYR-5COOH
Takes place in: mitochondrial matrix
Catalyst: Homologues of Proline dehydrogenase, proline dehydrogenase activity (EC 1.5.5.2)
Where:
  L-Pro = L-proline zwitterion
  1PYR-5COOH = (S)-1-pyrroline-5-carboxylate
  Homologues of Proline dehydrogenase = any of LOC115975864, LOC115992842, LOC115975860
Followed by: step 2

Reaction 2: 1-pyrroline-5-carboxylate dehydrogenase
Equation: H2O + 1PYR-5COOH [mitochondrial matrix] + NAD+ [mitochondrial matrix] => NADH [mitochondrial matrix] + L-Glu [mitochondrial matrix]
Catalyst: Aldehyde dehydrogenase [mitochondrial matrix], L-glutamate gamma-semialdehyde dehydrogenase (NAD+) activity (EC 1.2.1.88)
Where:
  L-Glu = L-glutamate(1-)
  Aldehyde dehydrogenase = any of QL11p001049, LOC115963329, QL04p094021

Genes (6): LOC115963329, LOC115975860, LOC115975864, LOC115992842, QL04p094021, QL11p001049